Organism: Solanum lycopersicum
Source: MapMan bin assignment (PLAZA 5.0)

Subunit alpha (2):
- LOC101256355 (pyruvate dehydrogenase E1 component subunit alpha-3, chloroplastic)
- LOC101256654 (pyruvate dehydrogenase E1 component subunit alpha-3, chloroplastic)

Subunit beta (2):
LOC101268205, LOC101252977

MapMan bin: Lipid metabolism > fatty acid biosynthesis > acetyl-CoA generation > plastidial pyruvate dehydrogenase complex > E1 pyruvate dehydrogenase subcomplex
Identifier: 5.1.2.2.1
Parent bin: Lipid metabolism > fatty acid biosynthesis > acetyl-CoA generation > plastidial pyruvate dehydrogenase complex
Child terms with annotated genes: Lipid metabolism > fatty acid biosynthesis > acetyl-CoA generation > plastidial pyruvate dehydrogenase complex > E1 pyruvate dehydrogenase subcomplex > subunit alpha (2); Lipid metabolism > fatty acid biosynthesis > acetyl-CoA generation > plastidial pyruvate dehydrogenase complex > E1 pyruvate dehydrogenase subcomplex > subunit beta (2)
